A KEGG organism pathway
Organism: Cellulomonas xiejunii (Prokaryotes > Bacteria > Actinomycetota > Cellulomonas)
The steps and any description are KEGG's general ones. This genome's genes are matched to them by orthology.

[Reactions]
L-Glutamate => L-Glutamyl 5-phosphate. ATP + L-Glutamate <=> ADP + L-Glutamyl 5-phosphate (R00239, EC 2.7.2.11). Catalysed by glutamate 5-kinase: proB (NP048_11485).
L-Glutamyl 5-phosphate => L-Glutamate 5-semialdehyde. L-Glutamate 5-semialdehyde + Orthophosphate + NADP+ <=> L-Glutamyl 5-phosphate + NADPH + H+ (R03313, EC 1.2.1.41). Catalysed by glutamate-5-semialdehyde dehydrogenase: NP048_11480.

Name of this pathway: Carbapenem biosynthesis - Cellulomonas xiejunii
KEGG pathway cxie00332
Class: Metabolism > Biosynthesis of other secondary metabolites
